# Pinene, camphor and geraniol degradation - Klebsiella quasipneumoniae
KEGG pathway kqu00907
Organism: Klebsiella quasipneumoniae (Prokaryotes > Bacteria > Enterobacteria > Klebsiella)
Derived from the reference map by orthology, which does not show that the pathway is active here.
Class: Metabolism > Metabolism of terpenoids and polyketides

[Reactions]
  Geraniol => Geranial. Geraniol + NADP+ <=> Geranial + NADPH + H+ (R03581, EC 1.1.1.183). Catalysed by alcohol/geraniol dehydrogenase (NADP+): AVR78_07315.
  7-Methyl-3-oxo-6-octenoyl-CoA => 5-Methylhex-4-enoyl-CoA. 7-Methyl-3-oxo-6-octenoyl-CoA + CoA <=> 5-Methylhex-4-enoyl-CoA + Acetyl-CoA (R08091, EC 2.3.1.16). Catalysed by acetyl-CoA acyltransferase: fadA (AVR78_05555), fadI (AVR78_22925).
  (2E)-5-Methylhexa-2,4-dienoyl-CoA => 3-Hydroxy-5-methylhex-4-enoyl-CoA. (2E)-5-Methylhexa-2,4-dienoyl-CoA + H2O <=> 3-Hydroxy-5-methylhex-4-enoyl-CoA (R08093, EC 4.2.1.17). Catalysed by enoyl-CoA hydratase: AVR78_16420; 3-hydroxyacyl-CoA dehydrogenase / enoyl-CoA hydratase / 3-hydroxybutyryl-CoA epimerase: AVR78_22920; 3-hydroxyacyl-CoA dehydrogenase / enoyl-CoA hydratase / 3-hydroxybutyryl-CoA epimerase / enoyl-CoA isomerase: AVR78_05560.
  3-Hydroxy-5-methylhex-4-enoyl-CoA => 5-Methyl-3-oxo-4-hexenoyl-CoA. 3-Hydroxy-5-methylhex-4-enoyl-CoA + NAD+ <=> 5-Methyl-3-oxo-4-hexenoyl-CoA + NADH + H+ (R08094, EC 1.1.1.35). Catalysed by 3-hydroxyacyl-CoA dehydrogenase / enoyl-CoA hydratase / 3-hydroxybutyryl-CoA epimerase: AVR78_22920; 3-hydroxyacyl-CoA dehydrogenase / enoyl-CoA hydratase / 3-hydroxybutyryl-CoA epimerase / enoyl-CoA isomerase: AVR78_05560.
  5-Methyl-3-oxo-4-hexenoyl-CoA => 3-Methylcrotonyl-CoA. 5-Methyl-3-oxo-4-hexenoyl-CoA + CoA <=> 3-Methylcrotonyl-CoA + Acetyl-CoA (R08095, EC 2.3.1.16). Catalysed by acetyl-CoA acyltransferase: fadA, fadI.
  cis-2-Methyl-5-isopropylhexa-2,5-dienoyl-CoA => 3-Hydroxy-2,6-dimethyl-5-methylene-heptanoyl-CoA. cis-2-Methyl-5-isopropylhexa-2,5-dienoyl-CoA + H2O <=> 3-Hydroxy-2,6-dimethyl-5-methylene-heptanoyl-CoA (R06411, EC 4.2.1.17). Catalysed by enoyl-CoA hydratase: AVR78_16420; 3-hydroxyacyl-CoA dehydrogenase / enoyl-CoA hydratase / 3-hydroxybutyryl-CoA epimerase: AVR78_22920; 3-hydroxyacyl-CoA dehydrogenase / enoyl-CoA hydratase / 3-hydroxybutyryl-CoA epimerase / enoyl-CoA isomerase: AVR78_05560.
  trans-2-Methyl-5-isopropylhexa-2,5-dienoyl-CoA => 3-Hydroxy-2,6-dimethyl-5-methylene-heptanoyl-CoA. trans-2-Methyl-5-isopropylhexa-2,5-dienoyl-CoA + H2O <=> 3-Hydroxy-2,6-dimethyl-5-methylene-heptanoyl-CoA (R06412, EC 4.2.1.17). Catalysed by enoyl-CoA hydratase: AVR78_16420; 3-hydroxyacyl-CoA dehydrogenase / enoyl-CoA hydratase / 3-hydroxybutyryl-CoA epimerase: AVR78_22920; 3-hydroxyacyl-CoA dehydrogenase / enoyl-CoA hydratase / 3-hydroxybutyryl-CoA epimerase / enoyl-CoA isomerase: AVR78_05560.
  Nerol => cis-Citral. Nerol + NADP+ <=> cis-Citral + NADPH + H+ (R08083, EC 1.1.1.183). Catalysed by alcohol/geraniol dehydrogenase (NADP+): AVR78_07315.
